Polypeptide chain elongation in Paenibacillus rhizovicinus

Class: Protein biosynthesis. Proteins placed by automatic annotation (unreviewed entries).

Other members. Genes: efp (GZH47_05180, A0A6C0NWL1)
